EMBL GEMs Truepera radiovictrix DSM 17093: Propanoate metabolism
Organism: Truepera radiovictrix DSM 17093
3 reactions and 4 genes.
The model file names no subsystems; reactions are grouped by the subsystem or pathway that their identifiers have in BiGG, VMH, KEGG or MetaCyc, so a group may be only a fragment of its pathway.

1. Acetyl-CoA synthase (propionate), EC 6.2.1.17
   ATP + CoA + Propionate (n-C3:0) → AMP + Propanoyl-CoA + Diphosphate  (cytosol)
   Genes: WP_013176773.1 or WP_013177126.1

2. Propionyl-CoA carboxylase, EC 6.4.1.3
   ATP + Bicarbonate + Propanoyl-CoA → ADP + H+ + (S)-Methylmalonyl-CoA + Phosphate  (cytosol)
   Genes: WP_041947951.1

3. (S)-Methylmalonate semialdehyde:NAD+ oxidoreductase (CoA-propanoylating), EC 1.2.1.27
   CoA + NAD+ + (S)-Methylmalonate semialdehyde → CO2 + NADH + Propanoyl-CoA  (cytosol)
   Genes: WP_013177720.1

Genes: WP_013176773.1, WP_013177126.1, WP_013177720.1, WP_041947951.1